L-tryptophan biosynthesis in Shigella sonnei Ss046

Class: Amino-acid biosynthesis. Proteins placed by automatic annotation (unreviewed entries).

Sub-pathway: L-tryptophan from chorismate
Step 1 of 5: anthranilate synthase (EC 4.1.3.27). Genes: trpE (SSON_1879, Q3Z112)
  chorismate + L-glutamine = anthranilate + pyruvate + L-glutamate + H(+) [RHEA:21732]
Step 2 of 5: anthranilate phosphoribosyltransferase (EC 2.4.2.18); anthranilate synthase (EC 4.1.3.27). Genes: trpD (SSON_1880, Q3Z111)
  N-(5-phospho-beta-D-ribosyl)anthranilate + diphosphate = 5-phospho-alpha-D-ribose 1-diphosphate + anthranilate [RHEA:11768]
  chorismate + L-glutamine = anthranilate + pyruvate + L-glutamate + H(+) [RHEA:21732]
Step 4 of 5: indole-3-glycerol-phosphate synthase (EC 4.1.1.48); phosphoribosylanthranilate isomerase (EC 5.3.1.24). Genes: trpC (SSON_1881, Q3Z110)
  1-(2-carboxyphenylamino)-1-deoxy-D-ribulose 5-phosphate + H(+) = (1S,2R)-1-C-(indol-3-yl)glycerol 3-phosphate + CO2 + H2O [RHEA:23476]
  N-(5-phospho-beta-D-ribosyl)anthranilate = 1-(2-carboxyphenylamino)-1-deoxy-D-ribulose 5-phosphate [RHEA:21540]
